Organism: Helicobacter macacae MIT 99-5501. Proteins placed by automatic annotation (unreviewed entries).

Sub-pathway: 3-deoxy-D-manno-octulosonate from D-ribulose 5-phosphate
Step 2 of 3: 3-deoxy-8-phosphooctulonate synthase (EC 2.5.1.55). Genes: kdsA (HMPREF2086_00211, V8CCP3)
  D-arabinose 5-phosphate + phosphoenolpyruvate + H2O = 3-deoxy-alpha-D-manno-2-octulosonate-8-phosphate + phosphate [RHEA:14053]

Pathway: 3-deoxy-D-manno-octulosonate biosynthesis (carbohydrate biosynthesis) in Helicobacter macacae MIT 99-5501.
